Organism: Pseudohaemophilus paraphrohaemolyticus. Proteins placed by automatic annotation (unreviewed entries).

Sub-pathway: IMP from hypoxanthine
Step 1 of 1: hypoxanthine phosphoribosyltransferase (EC 2.4.2.8). Genes: hpt (DPV92_00615, A0A369ZUR1)
  IMP + diphosphate = hypoxanthine + 5-phospho-alpha-D-ribose 1-diphosphate [RHEA:17973]
  GMP + diphosphate = guanine + 5-phospho-alpha-D-ribose 1-diphosphate [RHEA:25424]

Pathway: IMP biosynthesis via salvage pathway (purine metabolism) in Pseudohaemophilus paraphrohaemolyticus.
